A KEGG organism pathway
Organism: Caldicellulosiruptor obsidiansis (Prokaryotes > Bacteria > other Bacillota > Caldicellulosiruptor)
Genes are placed on KEGG's reference pathway by orthology. The organism may not use every step.

## Genes
  COB47_0637: single-stranded-DNA-specific exonuclease RecJ [K07462; EC 3.1.-.-]
  COB47_1873: single-strand binding protein [K03111]
  COB47_0005: DNA replication and repair protein RecF [K03629]
  COB47_1143: DNA repair protein RecO [K03584]
  COB47_1388: recombination protein RecR [K06187]
  COB47_1527: recA protein [K03553]
  COB47_1113: DNA polymerase I [K02335; EC 2.7.7.7]
  COB47_1418: Holliday junction DNA helicase RuvA [K03550]
  COB47_1417: Holliday junction DNA helicase RuvB [K03551; EC 5.6.2.4]
  COB47_1419: crossover junction endodeoxyribonuclease RuvC [K01159; EC 3.1.21.10]
  COB47_1332: ATP-dependent DNA helicase RecG [K03655; EC 5.6.2.4]
  COB47_0800: putative transcriptional regulator [K03655; EC 5.6.2.4]
  COB47_0728: putative transcriptional regulator [K03655; EC 5.6.2.4]
  COB47_2291: helicase, RecD/TraA family [K03581; EC 3.1.11.5]
  COB47_1295: DNA polymerase III, alpha subunit [K02337; EC 2.7.7.7]
  COB47_1619: DNA polymerase III, alpha subunit [K03763; EC 2.7.7.7]
  COB47_0004: DNA polymerase III, beta subunit [K02338; EC 2.7.7.7]
  COB47_1884: DNA polymerase III, subunits gamma and tau [K02343; EC 2.7.7.7]
  COB47_1728: DNA polymerase III, delta subunit [K02340; EC 2.7.7.7]
  COB47_0465: DNA-directed DNA polymerase [K02341; EC 2.7.7.7]
  COB47_1487: primosomal protein N' [K04066; EC 5.6.2.4]

Name of this pathway: Homologous recombination - Caldicellulosiruptor obsidiansis
KEGG pathway cob03440
Class: Genetic Information Processing > Replication and repair

Homologous recombination (HR) is essential for the accurate repair of DNA double-strand breaks (DSBs), potentially lethal lesions. HR takes place in the late S-G2 phase of the cell cycle and involves the generation of a single-stranded region of DNA, followed by strand invasion, formation of a Holliday junction, DNA synthesis using the intact strand as a template, branch migration and resolution. It is investigated that RecA/Rad51 family proteins play a central role. The breast cancer susceptibility protein Brca2 and the RecQ helicase BLM (Bloom syndrome mutated) are tumor suppressors that maintain genome integrity, at least in part, through HR.
